Organism: Strongyloides venezuelensis. Proteins placed by automatic annotation (unreviewed entries).

Sub-pathway: isopentenyl diphosphate from (R)-mevalonate
Step 1 of 3: mevalonate kinase (EC 2.7.1.36). Genes: A0A0K0FMP8
  (R)-mevalonate + ATP = (R)-5-phosphomevalonate + ADP + H(+) [RHEA:17065]

Not placed at a step:
Other members. Genes: A0A0K0FL06, A0A0K0G033

Pathway: isopentenyl diphosphate biosynthesis via mevalonate pathway (isoprenoid biosynthesis) in Strongyloides venezuelensis.
